Fatty Acid Degradation in Scytonema hofmannii PCC 7110
Subsystem of EMBL GEMs Scytonema hofmannii PCC 7110, a genome-scale metabolic model of Scytonema hofmannii PCC 7110. It holds 3 reactions and 5 genes.
The model file names no subsystems; reactions are grouped by the subsystem or pathway that their identifiers have in BiGG, VMH, KEGG or MetaCyc, so a group may be only a fragment of its pathway.

reaction | equation | compartment | EC | gene rule | PMID
ACOAD1: Acyl-CoA dehydrogenase (butanoyl-CoA) | Crotonoyl-CoA + H+ + NADH -> Butanoyl-CoA + NAD+ | cytosol | 1.3.99.2 | WP_017744620.1 or WP_017749804.1 | -
ACOAD2: Acyl-CoA dehydrogenase (hexanoyl-CoA) | H+ + Trans-Hex-2-enoyl-CoA + NADH -> Hexanoyl-CoA (n-C6:0CoA) + NAD+ | cytosol | 1.3.1.44 | WP_017744620.1 or WP_017749804.1 | -
FACOAL140: Fatty acid  CoA ligase  tetradecanoate | ATP + CoA + Tetradecanoate (n-C14:0) -> AMP + Diphosphate + Tetradecanoyl-CoA (n-C14:0CoA) | cytosol | - | WP_017743048.1 or WP_017743155.1 or WP_017745374.1 | -

Genes: WP_017744620.1, WP_017749804.1, WP_017743048.1, WP_017743155.1, WP_017745374.1